Histidine metabolism - Desulfolithobacter dissulfuricans
KEGG pathway ddu00340
Organism: Desulfolithobacter dissulfuricans (Prokaryotes > Bacteria > Thermodesulfobacteriota > Desulfolithobacter)
Derived from the reference map by orthology, which does not show that the pathway is active here.
Class: Metabolism > Amino acid metabolism

Reactions
* 5-Phospho-alpha-D-ribose 1-diphosphate <=> 1-(5-Phospho-D-ribosyl)-ATP. 1-(5-Phospho-D-ribosyl)-ATP + Diphosphate <=> ATP + 5-Phospho-alpha-D-ribose 1-diphosphate (R01071, EC 2.4.2.17). Catalysed by ATP phosphoribosyltransferase: hisG (GF1_13860).
* Phosphoribosyl-AMP => 5-(5-Phospho-D-ribosylaminoformimino)-1-(5-phosphoribosyl)-imidazole-4-carboxamide. Phosphoribosyl-AMP + H2O <=> 5-(5-Phospho-D-ribosylaminoformimino)-1-(5-phosphoribosyl)-imidazole-4-carboxamide (R04037, EC 3.5.4.19). Catalysed by phosphoribosyl-AMP cyclohydrolase: GF1_13850.
* N-(5'-Phospho-D-1'-ribulosylformimino)-5-amino-1-(5''-phospho-D-ribosyl)-4-imidazolecarboxamide => D-erythro-1-(Imidazol-4-yl)glycerol 3-phosphate. N-(5'-Phospho-D-1'-ribulosylformimino)-5-amino-1-(5''-phospho-D-ribosyl)-4-imidazolecarboxamide + L-Glutamine <=> D-erythro-1-(Imidazol-4-yl)glycerol 3-phosphate + 1-(5'-Phosphoribosyl)-5-amino-4-imidazolecarboxamide + L-Glutamate (R04558, EC 4.3.2.10). Catalysed by imidazole glycerol-phosphate synthase subunit HisH: GF1_06110.
* D-erythro-1-(Imidazol-4-yl)glycerol 3-phosphate => 3-(Imidazol-4-yl)-2-oxopropyl phosphate. D-erythro-1-(Imidazol-4-yl)glycerol 3-phosphate <=> 3-(Imidazol-4-yl)-2-oxopropyl phosphate + H2O (R03457, EC 4.2.1.19). Catalysed by imidazoleglycerol-phosphate dehydratase: hisB (GF1_05840).
* 3-(Imidazol-4-yl)-2-oxopropyl phosphate <=> L-Histidinol phosphate. L-Histidinol phosphate + 2-Oxoglutarate <=> 3-(Imidazol-4-yl)-2-oxopropyl phosphate + L-Glutamate (R03243, EC 2.6.1.9). Catalysed by histidinol-phosphate aminotransferase: hisC (GF1_30630).
* L-Histidinol => L-Histidinal. L-Histidinol + NAD+ <=> L-Histidinal + NADH + H+ (R03012, EC 1.1.1.23). Catalysed by histidinol dehydrogenase: GF1_05010.
* L-Histidinal => L-Histidine. L-Histidinal + H2O + NAD+ <=> L-Histidine + NADH + H+ (R01163, EC 1.1.1.23). Catalysed by histidinol dehydrogenase: GF1_05010.

Compounds on the reference map, across all species
L-Glutamate; 2-Oxoglutarate; L-Aspartate; 5-Phospho-alpha-D-ribose 1-diphosphate; L-Histidine; Carnosine; Histamine; N-Formimino-L-glutamate; Urocanate; L-Histidinol; N-Formyl-L-aspartate; N-Formyl-L-glutamate; L-Histidinol phosphate; N(pi)-Methyl-L-histidine; beta-Alanyl-N(pi)-methyl-L-histidine; 3-(Imidazol-4-yl)-2-oxopropyl phosphate; L-Histidinal; 1-(5-Phospho-D-ribosyl)-ATP; Phosphoribosyl-AMP; Imidazole-4-acetate; Imidazol-5-yl-pyruvate; N-Formimino-L-aspartate; 4-Imidazolone-5-propanoate; 1-(5-Phosphoribosyl)imidazole-4-acetate; D-erythro-1-(Imidazol-4-yl)glycerol 3-phosphate; 1-(5'-Phosphoribosyl)-5-amino-4-imidazolecarboxamide; 5-(5-Phospho-D-ribosylaminoformimino)-1-(5-phosphoribosyl)-imidazole-4-carboxamide; N-(5'-Phospho-D-1'-ribulosylformimino)-5-amino-1-(5''-phospho-D-ribosyl)-4-imidazolecarboxamide; N-Methylhistamine; Imidazole-4-acetaldehyde; (1-Ribosylimidazole)-4-acetate; 4-Imidazolone-5-acetate; 4-(beta-Acetylaminoethyl)imidazole; Hydantoin-5-propionate; Imidazole lactate; Ergothioneine; Thiourocanic acid; 4-Oxoglutaramate; Hercynine; Methylimidazole acetaldehyde; Methylimidazoleacetic acid; N-Carbamyl-L-glutamate; Isoglutamine; Formylisoglutamine; Dihydrourocanate; S-(Hercyn-2-yl)-L-cysteine S-oxide; gamma-L-Glutamyl-S-(hercyn-2-yl)-L-cysteine S-oxide

Related pathways
* Pentose phosphate pathway; Purine metabolism; Alanine, aspartate and glutamate metabolism
